One subsystem of AGORA2 Lachnospiraceae nov ERR2230057, a genome-scale metabolic model of Lachnospiraceae nov ERR2230057, version 2.01: 39 reactions and 22 genes.
Reactions are grouped by the subsystem they have in other AGORA2 strains.

1. CDP-glycerol polyglycerophosphate glycerophosphotransferase
   N-Acetyl-beta-D-mannosaminyl-1,4-N-acetyl-D- glucosaminyldiphosphoundecaprenol + 45 CDPglycerol <=> 45 CMP + 45 proton + Prenol-45n teichoic acid  (cytoplasm)

2. D-alanine-polyphosphoribitol ligase
   45 D-alanine + 45 ATP + Prenol-45n teichoic acid => 45 AMP + 45 Water + 45 Diphosphate + Prenol-45n teichoic acid-alanine substituted  (cytoplasm)
   Genes: ERR2230057.contigs.RAST.CDS.660 and ERR2230057.contigs.RAST.CDS.657 and unknown gene and ERR2230057.contigs.RAST.CDS.659

3. Teichoic acid D-alanine substituted export
   Peptidoglycan polymer (n-1 subunits) + Prenol-45n teichoic acid-alanine substituted <=> glycerol teichoic acid (n=45), linked, D-ala substituted + Undecaprenyl phosphate  (cytoplasm)

4. UDP-N-acetylglucosamine:undecaprenylphosphate N-acetylglucosamine -1-phosphate transferase, EC 2.7.8.33
   UDP-N-acetyl-alpha-D-glucosamine(2-) + Undecaprenyl phosphate => UMP + Undecaprenyl diphospho N-acetyl-glucosamine  (cytoplasm)

5. Minor teichoic acid synthesis (n=30)
   Water + 30 UDP-N-acetyl-D-galactosamine(2-) + 30 UDPglucose <=> minor teichoic acid (acetylgalactosamine glucose phosphate, n=30) + 30 UDP + 30 UMP  (cytoplasm)

6. teichuronic acid n=45 unlinked GalNAc-GlcA repeated
   45 UDP-N-acetyl-D-galactosamine(2-) + 45 UDP-D-glucuronate <=> 45 proton + teichuronic acid (GlcA + GalNac, 45 repeating unit) + 45 UDP + 45 UMP  (cytoplasm)
   Genes: unknown genes and ERR2230057.contigs.RAST.CDS.1666 and unknown genes

7. phospho-N-acetylmuramoyl-pentapeptide-transferase (gamma-glutamate), EC 2.7.8.13
   UDP-N-acetylmuramoyl-L-alanyl-gamma-D-glutamyl-L-lysyl-D-alanyl-D-alanine + Undecaprenyl phosphate => Undecaprenyl-diphospho-N-acetylmuramoyl-L-alanyl-gamma-D-glutamyl-L-lysyl-D-alanyl-D-alanine + UMP  (cytoplasm)
   Genes: ERR2230057.contigs.RAST.CDS.2574

8. UDP-N-acetylglucosamine-N-acetylmuramyl-(pentapeptide)pyrophosphoryl-undecaprenol N-acetylglucosamine transferase, EC 2.4.1.227
   Undecaprenyl-diphospho-N-acetylmuramoyl-L-alanyl-gamma-D-glutamyl-L-lysyl-D-alanyl-D-alanine + UDP-N-acetyl-alpha-D-glucosamine(2-) => proton + Undecaprenyl-diphospho-N-acetylmuramoyl-(N-acetylglucosamine)-L-alanyl-gamma-D-glutamyl-L-lysyl-D-alanyl-D-alanine + UDP  (cytoplasm)
   Genes: ERR2230057.contigs.RAST.CDS.820

9. glutamine synthetase (uaaGgla), EC 6.3.1.2
   ATP + Ammonium + Undecaprenyl-diphospho-N-acetylmuramoyl-(N-acetylglucosamine)-L-alanyl-gamma-D-glutamyl-L-lysyl-D-alanyl-D-alanine => ADP + proton + hydrogenphosphate + Undecaprenyl-diphospho-N-acetylmuramoyl-(N-acetylglucosamine)-L-alanyl-D-isoglutaminyl-L-lysyl-D-alanyl-D-alanine  (cytoplasm)
   Genes: ERR2230057.contigs.RAST.CDS.261

10. phospho-N-acetylmuramoyl-pentapeptide-transferase (meso-2,6-diaminopimelate), EC 2.7.8.13
   Undecaprenyl phosphate + UDP-N-acetylmuramoyl-L-alanyl-D-glutamyl-meso-2,6-diaminopimeloyl-D-alanyl-D-alanine => Undecaprenyl-diphospho-N-acetylmuramoyl-L-alanyl-D-glutamyl-meso-2,6-diaminopimeloyl-D-alanyl-D-alanine + UMP  (cytoplasm)
   Genes: ERR2230057.contigs.RAST.CDS.2574

11. UDP-N-acetylglucosamine-N-acetylmuramyl-(pentapeptide)pyrophosphoryl-undecaprenol N-acetylglucosamine transferase, EC 2.4.1.227
   UDP-N-acetyl-alpha-D-glucosamine(2-) + Undecaprenyl-diphospho-N-acetylmuramoyl-L-alanyl-D-glutamyl-meso-2,6-diaminopimeloyl-D-alanyl-D-alanine => proton + Undecaprenyl-diphospho-N-acetylmuramoyl-(N-acetylglucosamine)-L-ala-D-glu-meso-2,6-diaminopimeloyl-D-ala-D-ala + UDP  (cytoplasm)
   Genes: ERR2230057.contigs.RAST.CDS.820

12. glutamine synthetase (uaagmda), EC 6.3.1.2
   ATP + Ammonium + Undecaprenyl-diphospho-N-acetylmuramoyl-(N-acetylglucosamine)-L-ala-D-glu-meso-2,6-diaminopimeloyl-D-ala-D-ala => ADP + proton + hydrogenphosphate + Undecaprenyl-diphospho-N-acetylmuramoyl-(N-acetylglucosamine)-L-alanyl-D-glutaminyl-meso-2,6-diaminopimeloyl-D-alanyl-D-alanine  (cytoplasm)
   Genes: ERR2230057.contigs.RAST.CDS.261

13. Peptidoglycan subunit synthesis
   Peptidoglycan polymer (n-1 subunits) + proton + Undecaprenyl-diphospho-N-acetylmuramoyl-(N-acetylglucosamine)-L-ala-D-glu-meso-2,6-diaminopimeloyl-D-ala-D-ala => Peptidoglycan polymer (n subunits) + Carbon dioxide + Undecaprenyl diphosphate  (cytoplasm)
   Genes: ERR2230057.contigs.RAST.CDS.1481

14. undecaprenyl-diphosphatase, EC 3.6.1.27
   Water + Undecaprenyl diphosphate => proton + hydrogenphosphate + Undecaprenyl phosphate  (cytoplasm)
   Genes: ERR2230057.contigs.RAST.CDS.519 or ERR2230057.contigs.RAST.CDS.407

15. Teichoic acid glucose substituted export
   Peptidoglycan polymer (n-1 subunits) + Prenol-45n teichoic acid-glucose substituted <=> glycerol teichoic acid (n=45), linked, glucose substituted + Undecaprenyl phosphate  (cytoplasm)

16. Teichoic acid unsubstituted export
   Peptidoglycan polymer (n-1 subunits) + Prenol-45n teichoic acid <=> glycerol teichoic acid (n=45), linked, unsubstituted + Undecaprenyl phosphate  (cytoplasm)

17. Polyglycerol-phosphate alpha-glucosyltransferase
   Prenol-45n teichoic acid + 45 UDPglucose <=> 45 proton + Prenol-45n teichoic acid-glucose substituted + 45 UDP  (cytoplasm)

18. glucosamine-1-phosphate N-acetyltransferase, EC 2.3.1.157
   Acetyl-CoA + D-Glucosamine 1-phosphate => N-Acetyl-D-glucosamine 1-phosphate + Coenzyme A + proton  (cytoplasm)
   Genes: ERR2230057.contigs.RAST.CDS.3268 and unknown gene

19. glutamine synthetase (uaaAgld), EC 6.3.1.2
   ATP + Ammonium + Undecaprenyl-diphospho-N-acetylmuramoyl-(N-acetylglucosamine)-L-alanyl-D-glutamyl-L-lysyl-D-alanyl-D-alanine => ADP + proton + hydrogenphosphate + Undecaprenyl-diphospho-N-acetylmuramoyl-(N-acetylglucosamine)-L-alanyl-D-glutaminyl-L-lysyl-D-alanyl-D-alanine  (cytoplasm)
   Genes: ERR2230057.contigs.RAST.CDS.261

20. Hexadecanoyl(palmitoyl)-glycerol-3-phosphate O-acyltransferase
   Glycerol 3-phosphate + fa6coa,Iso-C16:0 CoA Isohexadecanoyl-CoA <=> 1-hexadecanoyl-sn-glycerol 3-phosphate + Coenzyme A  (cytoplasm)
   Genes: ERR2230057.contigs.RAST.CDS.3206 and ERR2230057.contigs.RAST.CDS.2772

21. phosphoglucosamine mutase, EC 5.4.2.10
   D-Glucosamine 1-phosphate <=> D-Glucosamine 6-phosphate  (cytoplasm)
   Genes: ERR2230057.contigs.RAST.CDS.703 or ERR2230057.contigs.RAST.CDS.342

22. Stearoyl-glycerol-3-phosphate O-acyltransferase
   Glycerol 3-phosphate + Stearoyl-CoA (n-C18:0CoA) => 1-octadecanoyl-sn-glycerol 3-phosphate + Coenzyme A  (cytoplasm)
   Genes: ERR2230057.contigs.RAST.CDS.2772 and ERR2230057.contigs.RAST.CDS.3206

23. Tetradecanoyl-CoA(myristoyl)-glycerol-3-phosphate O-acyltransferase
   Glycerol 3-phosphate + Tetradecanoyl-CoA (n-C14:0CoA) <=> 1-tetradecanoyl-sn-glycerol 3-phosphate + Coenzyme A  (cytoplasm)
   Genes: ERR2230057.contigs.RAST.CDS.3206 and ERR2230057.contigs.RAST.CDS.2772

24. DTDP-4-Dehydrorhamnose 3, 5-Epimerase, EC 5.1.3.13
   dTDP-4-dehydro-6-deoxy-alpha-D-glucose(2-) => dTDP-4-dehydro-6-deoxy-L-mannose(2-)  (cytoplasm)
   Genes: ERR2230057.contigs.RAST.CDS.2398

25. Myristoyl-lipoteichoic acid synthesis n=24 unlinked D-alanine substituted
   24 D-alanine + 24 ATP + Myristoyllipoteichoic acid (n=24), linked, unsubstituted => 24 AMP + 24 Water + Myristoyllipoteichoic acid (n=24), linked, D-alanine substituted + 24 Diphosphate  (cytoplasm)
   Genes: ERR2230057.contigs.RAST.CDS.657

26. Palmitoyl-lipoteichoic acid synthesis n=24 unlinked D-alanine substituted
   24 D-alanine + 24 ATP + Palmitoyllipoteichoic acid (n=24), linked, unsubstituted => 24 AMP + 24 Water + Palmitoyllipoteichoic acid (n=24), linked, D-alanine substituted + 24 Diphosphate  (cytoplasm)
   Genes: ERR2230057.contigs.RAST.CDS.657

27. Stearoyl-lipoteichoic acid synthesis n=24 unlinked D-alanine substituted
   24 D-alanine + 24 ATP + Stearoyllipoteichoic acid (n=24), linked, unsubstituted => 24 AMP + 24 Water + 24 Diphosphate + Stearoyllipoteichoic acid (n=24), linked, D-alanine substituted  (cytoplasm)
   Genes: ERR2230057.contigs.RAST.CDS.657

28. Anteisopentadecanoyl-lipoteichoic acid synthesis n=24 unlinked D-alanine substituted
   Anteisopentadecanoyllipoteichoic acid (n=24), linked, unsubstituted + 24 D-alanine + 24 ATP => Anteisopentadecanoyllipoteichoic acid (n=24), linked, D-alanine substituted + 24 AMP + 24 Water + 24 Diphosphate  (cytoplasm)
   Genes: ERR2230057.contigs.RAST.CDS.657

29. Anteisoheptadecanoyl-lipoteichoic acid synthesis n=24 unlinked D-alanine substituted
   Anteisoheptadecanoyllipoteichoic acid (n=24), linked, unsubstituted + 24 D-alanine + 24 ATP => Anteisoheptadecanoyllipoteichoic acid (n=24), linked, D-alanine substituted + 24 AMP + 24 Water + 24 Diphosphate  (cytoplasm)
   Genes: ERR2230057.contigs.RAST.CDS.657

30. Isotetradecanoyl-lipoteichoic acid synthesis n=24 unlinked D-alanine substituted
   24 D-alanine + 24 ATP + Isotetradecanoyllipoteichoic acid (n=24), linked, unsubstituted => 24 AMP + 24 Water + Isotetradecanoyllipoteichoic acid (n=24), linked, D-alanine substituted + 24 Diphosphate  (cytoplasm)
   Genes: ERR2230057.contigs.RAST.CDS.657

31. Isopentadecanoyl-lipoteichoic acid synthesis n=24 unlinked D-alanine substituted
   24 D-alanine + 24 ATP + Isopentadecanoyllipoteichoic acid (n=24), linked, unsubstituted => 24 AMP + 24 Water + Isopentadecanoyllipoteichoic acid (n=24), linked, D-alanine substituted + 24 Diphosphate  (cytoplasm)
   Genes: ERR2230057.contigs.RAST.CDS.657

32. Isohexadecanoyl-lipoteichoic acid synthesis n=24 unlinked D-alanine substituted
   24 D-alanine + 24 ATP + Isohexadecanoyllipoteichoic acid (n=24), linked, unsubstituted => 24 AMP + 24 Water + Isohexadecanoyllipoteichoic acid (n=24), linked, D-alanine substituted + 24 Diphosphate  (cytoplasm)
   Genes: ERR2230057.contigs.RAST.CDS.657

33. Isoheptadecanoyl-lipoteichoic acid synthesis n=24 unlinked D-alanine substituted
   24 D-alanine + 24 ATP + Isoheptadecanoyllipoteichoic acid (n=24), linked, unsubstituted => 24 AMP + 24 Water + Isoheptadecanoyllipoteichoic acid (n=24), linked, D-alanine substituted + 24 Diphosphate  (cytoplasm)
   Genes: ERR2230057.contigs.RAST.CDS.657

34. UDP-N-acetylenolpyruvoylglucosamine reductase, EC 1.1.1.158
   proton + Nicotinamide adenine dinucleotide phosphate - reduced + UDP-N-acetyl-3-O-(1-carboxyvinyl)-D-glucosamine => Nicotinamide adenine dinucleotide phosphate + UDP-N-acetylmuramate  (cytoplasm)
   Genes: ERR2230057.contigs.RAST.CDS.1810

35. UDP-N-acetylmuramoyl-L-alanine synthetase, EC 6.3.2.8
   L-alanine + ATP + UDP-N-acetylmuramate => ADP + proton + hydrogenphosphate + UDP-N-acetylmuramoyl-L-alanine  (cytoplasm)
   Genes: ERR2230057.contigs.RAST.CDS.694

36. UDP-N-acetylmuramoyl-L-alanyl-D-glutamate synthetase, EC 6.3.2.9
   ATP + D-Glutamate + UDP-N-acetylmuramoyl-L-alanine => ADP + proton + hydrogenphosphate + UDP-N-acetylmuramoyl-L-alanyl-D-glutamate  (cytoplasm)
   Genes: ERR2230057.contigs.RAST.CDS.2573

37. UDP-N-acetylmuramoyl-L-alanyl-D-glutamyl-meso-2,6-diaminopimelate synthetase, EC 6.3.2.13
   meso-2,6-Diaminoheptanedioate + ATP + UDP-N-acetylmuramoyl-L-alanyl-D-glutamate => ADP + proton + hydrogenphosphate + UDP-N-acetylmuramoyl-L-alanyl-D-gamma-glutamyl-meso-2,6-diaminopimelate  (cytoplasm)
   Genes: ERR2230057.contigs.RAST.CDS.1514 or ERR2230057.contigs.RAST.CDS.1516

38. UDP-N-acetylmuramoyl-L-alanyl-D-glutamyl-meso-2,6-diaminopimeloyl-D-alanyl-D-alanine synthetase, EC 6.3.2.15
   D-Alanyl-D-alanine + ATP + UDP-N-acetylmuramoyl-L-alanyl-D-gamma-glutamyl-meso-2,6-diaminopimelate => ADP + proton + hydrogenphosphate + UDP-N-acetylmuramoyl-L-alanyl-D-glutamyl-meso-2,6-diaminopimeloyl-D-alanyl-D-alanine  (cytoplasm)

39. Undecaprenyl diphosphate synthase, EC 2.5.1.31
   Farnesyl diphosphate + 8 Isopentenyl diphosphate => 8 Diphosphate + Undecaprenyl diphosphate  (cytoplasm)
   Genes: ERR2230057.contigs.RAST.CDS.2938

Subsystem: Cell wall biosynthesis